AGORA2 Odoribacter laneus YIT 12061: Arginine and proline metabolism
Organism: Odoribacter laneus YIT 12061
23 reactions and 25 genes.
Reactions are grouped by the subsystem they have in other AGORA2 strains.

reaction | equation | compartment | EC | gene rule | PMID
1-Pyrroline-4-hydroxy-2-carboxylate aminohydrolase (decyclizing) | 1-Pyrroline-4-hydroxy-2-carboxylate + Water + proton <=> 2,5-Dioxopentanoate + Ammonium | cytoplasm | 3.5.4.22 | g.27487.CDS.1453 | -
acetylornithine transaminase | N(2)-acetyl-L-ornithine + 2-Oxoglutarate <=> 2-acetamido-5-oxopentanoate + L-glutamate | cytoplasm | 2.6.1.11 | 742817.3.2437_7.peg | -
ornithine transacetylase | N(2)-acetyl-L-ornithine + L-glutamate <=> N-acetyl-L-glutamate(2-) + Ornithine | cytoplasm | 2.3.1.35 | 742817.3.2433_17.peg | -
acetylglutamate kinase | N-acetyl-L-glutamate(2-) + ATP => N-acetyl-L-gamma-glutamyl phosphate(3-) + ADP | cytoplasm | 2.7.2.8 | 742817.3.peg.2435 | -
putative succinylornthine synthesis (hypothetical reaction) | Ornithine + Succinate => Water + N2-Succinyl-L-ornithine | cytoplasm | - | - | -
ornithine cyclodeaminase | Ornithine => Ammonium + L-proline | cytoplasm | 4.3.1.12 | 742817.3.3258.peg | -
ornithine transaminase | 2-Oxoglutarate + Ornithine => L-Glutamate 5-semialdehyde + L-glutamate | cytoplasm | 2.6.1.13 | g.27487.CDS.3127 | -
Arginine deiminase | L-arginine + Water => L-citrulline + Ammonium | cytoplasm | 3.5.3.6 | g.27487.CDS.1726 or g.27487.CDS.1726 | -
arginine decarboxylase | L-arginine + proton => agmatinium(2+) + Carbon dioxide | cytoplasm | 4.1.1.19 | g.27487.CDS.2209 | -
agmatinase | agmatinium(2+) + Water => Putrescine + Urea | cytoplasm | 3.5.3.11 | g.27487.CDS.2900 | -
urease | Water + 2 proton + Urea => Carbon dioxide + 2 Ammonium | cytoplasm | 3.5.1.5 | (g.27487.CDS.355 and g.27487.CDS.632 and g.27487.CDS.887) or (g.27487.CDS.334 and g.27487.CDS.280 and g.27487.CDS.467 and g.27487.CDS.647) | -
Carbamate kinase | ATP + Carbon dioxide + Ammonium => ADP + Carbamoyl phosphate + 2 proton | cytoplasm | - | g.27487.CDS.1252 | -
N-acetylornithine carbamoyltransferase | N(2)-acetyl-L-ornithine + Carbamoyl phosphate => N-Acetyl-L-citrulline + hydrogenphosphate | cytoplasm | 2.1.3.9 | 742817.3.peg.1950 | -
L-Erythro-4-Hydroxyglutamate:2-Oxoglutarate Aminotransferase | 2-Oxoglutarate + erythro-4-hydroxy-L-glutamate(1-) => 4-hydroxy-2-oxoglutarate(2-) + L-glutamate | cytoplasm | 2.6.1.1 | g.27487.CDS.2952 or g.27487.CDS.2423 or g.27487.CDS.2270 | -
2-dehydro-3-deoxy-phosphogluconate aldolase | 4-hydroxy-2-oxoglutarate(2-) <=> glyoxylate + Pyruvate | cytoplasm | 4.1.2.14 | (g.27487.CDS.1366 and g.27487.CDS.1366) or g.27487.CDS.1366 | -
gamma-glutamyl-gamma aminobutyric acid dehydrogenase | gamma-glutamyl-gamma-butyraldehyde + Water + Nicotinamide adenine dinucleotide phosphate <=> gamma-glutamyl-gamma aminobutyric acid + 2 proton + Nicotinamide adenine dinucleotide phosphate - reduced | cytoplasm | 1.2.1.- | g.27487.CDS.2189 | -
Gamma-glutamyl-gamma aminobutyric acid dehydrogenase, NAD | gamma-glutamyl-gamma-butyraldehyde + Water + Nicotinamide adenine dinucleotide <=> gamma-glutamyl-gamma aminobutyric acid + 2 proton + Nicotinamide adenine dinucleotide - reduced | cytoplasm | 1.2.1.- | g.27487.CDS.2189 | -
Hydroxyproline dehydratase | trans-4-hydroxy-L-proline => 1-Pyrroline-5-carboxylate + Water + proton | cytoplasm | - | - | -
Pyrroline-5-Carboxylate Reductase | 1-Pyrroline-5-carboxylate + 2 proton + Nicotinamide adenine dinucleotide phosphate - reduced => Nicotinamide adenine dinucleotide phosphate + L-proline | cytoplasm | 1.5.1.2 | - | -
methylthioadenosine nucleosidase | 5-Methylthioadenosine + Water => 5-Methylthio-D-ribose + Adenine | cytoplasm | 3.2.2.16 | g.27487.CDS.1113 and g.27487.CDS.1113 | -
5-Methylthioribose-1-Phosphate Isomerase | 5-Methylthio-5-deoxy-D-ribose 1-phosphate <=> 5-Methylthio-5-deoxy-D-ribulose 1-phosphate | cytoplasm | 5.3.1.23 | g.27487.CDS.2044 | -
Succinylarginine dihydrolase | 2 Water + 2 proton + N2-Succinyl-L-arginine => Carbon dioxide + 2 Ammonium + N2-Succinyl-L-ornithine | cytoplasm | 2.6.1.69 | g.27487.CDS.1726 | -
N-succinyl-L-citrulline desuccinylase (spontaneous) | Water + N-succinyl-L-citrulline => L-citrulline + proton + Succinate | cytoplasm | - | - | -